One subsystem of EMBL GEMs Haloplasma contractile SSD 17B, a genome-scale metabolic model of Haloplasma contractile SSD 17B: 3 reactions.
The model file names no subsystems; reactions are grouped by the subsystem or pathway that their identifiers have in BiGG, VMH, KEGG or MetaCyc, so a group may be only a fragment of its pathway.

- H2O + Phosphatidylethanolamine (dihexadecanoyl, n-C16:0) => 2-Acyl-sn-glycero-3-phosphoethanolamine (n-C16:0) + H+ + Hexadecanoate (n-C16:0) in the cytosol. PLIPA1E160 (EC 3.1.1.32), no gene assigned.
- H2O + Phosphatidylethanolamine (dioctadecanoyl, n-C18:0) => 2-Acyl-sn-glycero-3-phosphoethanolamine (n-C18:0) + H+ + Octadecanoate (n-C18:0) in the cytosol. PLIPA1E180 (EC 3.1.1.32), no gene assigned.
- 3 H+ + Malonyl-CoA + 2 NADPH + Octadecanoate (n-C18:0) => CO2 + CoA + H2O + 2 NADP+ + Arachidic acid in the cytosol. FAS200, no gene assigned.

Subsystem: Fatty Acid Metabolism